L-phenylalanine biosynthesis in Rhodococcus spelaei

Class: Amino-acid biosynthesis. Proteins placed by automatic annotation (unreviewed entries).

Sub-pathway: phenylpyruvate from prephenate
Step 1 of 1: prephenate dehydratase (EC 4.2.1.51). Genes: pheA (FK531_01400, A0A541BR44)
  prephenate + H(+) = 3-phenylpyruvate + CO2 + H2O [RHEA:21648]
